Organism: Novosphingobium pentaromativorans US6-1. Proteins placed by automatic annotation (unreviewed entries).

Sub-pathway: (S)-malate from isocitrate
Step 2 of 2: malate synthase (EC 2.3.3.9). Genes: glcB (NSU_0401, G6E7T0)
  glyoxylate + acetyl-CoA + H2O = (S)-malate + CoA + H(+) [RHEA:18181]

Pathway: glyoxylate cycle (carbohydrate metabolism) in Novosphingobium pentaromativorans US6-1.
